Ribosome - Nocardia asteroides
KEGG pathway nad03010
Organism: Nocardia asteroides (Prokaryotes > Bacteria > Actinomycetota > Nocardia)
Genes are placed on KEGG's reference pathway by orthology. The organism may not use every step.
Class: Genetic Information Processing > Translation

[Genes]
  rpsA (NCTC11293_02985): 30S ribosomal protein S1 [K02945]
  rpsB (NCTC11293_05341): 30S ribosomal protein S2 [K02967]
  rpsC (NCTC11293_01549): RRP-S3 [K02982]
  rpsD (NCTC11293_01643): 30S ribosomal protein S4 [K02986]
  rpsE (NCTC11293_01600): 30S ribosomal protein S5 [K02988]
  rpsF (NCTC11293_00629): 30S ribosomal protein S6 [K02990]
  rpsG (NCTC11293_06457): 30S ribosomal protein S7 [K02992]
  rpsH (NCTC11293_01597): 30S ribosomal protein S8 [K02994]
  rpsI (NCTC11293_01684): 30S ribosomal protein S9 [K02996]
  rpsJ (NCTC11293_01542): 30S ribosomal protein S10 [K02946]
  rpsK (NCTC11293_01642): 30S ribosomal protein S11 [K02948]
  rpsL (NCTC11293_06458): 30S ribosomal protein S12 [K02950]
  rpsM (NCTC11293_01641): 30S ribosomal protein S13 [K02952]
  rpsZ (NCTC11293_01591): BS21 [K02954]
  rpsN (NCTC11293_06357): 30S ribosomal protein S14 [K02954]
  rpsO (NCTC11293_05241): BS18 [K02956]
  rpsP (NCTC11293_05367): 30S ribosomal protein S16 [K02959]
  rpsQ (NCTC11293_01552): 30S ribosomal protein S17 [K02961]
  rpsR (NCTC11293_00631): 30S ribosomal protein S18 [K02963]
  rpsR1 (NCTC11293_06358): 30S ribosomal protein S18 1 [K02963]
  rpsS (NCTC11293_01547): 30S ribosomal protein S19 [K02965]
  rpsT (NCTC11293_02374): 30S ribosomal protein S20 [K02968]
  rplA (NCTC11293_00022): 50S ribosomal protein L1 [K02863]
  rplB (NCTC11293_01546): 50S ribosomal protein L2 [K02886]
  rplC (NCTC11293_01543): 50S ribosomal protein L3 [K02906]
  rplD (NCTC11293_01544): 50S ribosomal protein L4 [K02926]
  rplE (NCTC11293_01590): 50S ribosomal protein L5 [K02931]
  rplF (NCTC11293_01598): 50S ribosomal protein L6 [K02933]
  rplL (NCTC11293_00019): 50S ribosomal protein L7/L12 [K02935]
  rplI (NCTC11293_00632): 50S ribosomal protein L9 [K02939]
  rplJ (NCTC11293_00020): 50S ribosomal protein L10 [K02864]
  rplK_2 (NCTC11293_05333): 50S ribosomal protein L11 [K02867]
  rplK_1 (NCTC11293_00023): 50S ribosomal protein L11 [K02867]
  rplM (NCTC11293_01683): 50S ribosomal protein L13 [K02871]
  rplN (NCTC11293_01588): 50S ribosomal protein L14 [K02874]
  rplO (NCTC11293_01602): 50S ribosomal protein L15 [K02876]
  rplP (NCTC11293_01550): 50S ribosomal protein L16 [K02878]
  rplQ (NCTC11293_01645): 50S ribosomal protein L17 [K02879]
  rplR (NCTC11293_01599): BL22 [K02881]
  rplS (NCTC11293_05357): 50S ribosomal protein L19 [K02884]
  rplT (NCTC11293_03013): 50S ribosomal protein L20 [K02887]
  rplU (NCTC11293_02338): 50S ribosomal protein L21 [K02888]
  rplV (NCTC11293_01548): 50S ribosomal protein L22 [K02890]
  rplW (NCTC11293_01545): 50S ribosomal protein L23 [K02892]
  rplX (NCTC11293_01589): 50S ribosomal protein L24 [K02895]
  rplY (NCTC11293_06267): General stress protein CTC [K02897]
  rpmA (NCTC11293_02339): 50S ribosomal protein L27 [K02899]
  rpmB_1 (NCTC11293_05417): 50S ribosomal protein L28 [K02902]
  rpmB_2 (NCTC11293_06355): 50S ribosomal protein L28 [K02902]
  rpmC (NCTC11293_01551): 50S ribosomal protein L29 [K02904]
  rpmD (NCTC11293_01601): 50S ribosomal protein L30 [K02907]
  rpmE (NCTC11293_01938): 50S ribosomal protein L31 [K02909]
  rpmE2 (NCTC11293_06353): 50S ribosomal protein L31 type B [K02909]
  rpmF (NCTC11293_05402): BL37 [K02911]
  NCTC11293_06352: 50S ribosomal protein L32 [K02911]
  rpmG2 (NCTC11293_06356): 50S ribosomal protein L33 2 [K02913]
  rpmG (NCTC11293_00028): 50S ribosomal protein L33 [K02913]
  rpmI (NCTC11293_03012): RRP-L35 [K02916]
  NCTC11293_01955: 16S ribosomal RNA [K01977]
  NCTC11293_02024: 16S ribosomal RNA [K01977]
  NCTC11293_02656: 16S ribosomal RNA [K01977]
  NCTC11293_02874: 16S ribosomal RNA [K01977]
  NCTC11293_03109: 16S ribosomal RNA [K01977]
  NCTC11293_02025: 23S ribosomal RNA [K01980]
  NCTC11293_02875: 23S ribosomal RNA [K01980]
  NCTC11293_01956: 23S ribosomal RNA [K01980]
  NCTC11293_02657: 23S ribosomal RNA [K01980]
  NCTC11293_03110: 23S ribosomal RNA [K01980]
  NCTC11293_02026: 5S ribosomal RNA [K01985]
  NCTC11293_02658: 5S ribosomal RNA [K01985]
  NCTC11293_01957: 5S ribosomal RNA [K01985]
  NCTC11293_03111: 5S ribosomal RNA [K01985]
  NCTC11293_02876: 5S ribosomal RNA [K01985]
